Organism: Anoxybacteroides voinovskiense. Proteins placed by automatic annotation (unreviewed entries).

Sub-pathway: 2-oxobutanoate from L-threonine
Step 1 of 1: threonine ammonia-lyase (EC 4.3.1.19). Genes: ilvA (GGR02_000047, A0A840DFW8)
  L-threonine = 2-oxobutanoate + NH4(+) [RHEA:22108]

Sub-pathway: L-isoleucine from 2-oxobutanoate
Step 1 of 4: acetolactate synthase (EC 2.2.1.6). Genes: GGR02_000938 (A0A840DSF9), GGR02_000937 (A0A840DVR4)
  2 pyruvate + H(+) = (2S)-2-acetolactate + CO2 [RHEA:25249]
Step 2 of 4: ketol-acid reductoisomerase (NADP(+)) (EC 1.1.1.86); ketol-acid reductoisomerase [NAD(P)(+)] (EC 1.1.1.383). Genes: ilvC (GGR02_000939, A0A840DT19)
  (2R)-2,3-dihydroxy-3-methylbutanoate + NADP(+) = (2S)-2-acetolactate + NADPH + H(+) [RHEA:22068]
  (2R,3R)-2,3-dihydroxy-3-methylpentanoate + NADP(+) = (S)-2-ethyl-2-hydroxy-3-oxobutanoate + NADPH + H(+) [RHEA:13493]
Step 3 of 4: dihydroxy-acid dehydratase (EC 4.2.1.9). Genes: ilvD (GGR02_002332, A0A840DSI4)
  (2R)-2,3-dihydroxy-3-methylbutanoate = 3-methyl-2-oxobutanoate + H2O [RHEA:24809]
  (2R,3R)-2,3-dihydroxy-3-methylpentanoate = (S)-3-methyl-2-oxopentanoate + H2O [RHEA:27694]
Step 4 of 4: branched-chain-amino-acid transaminase (EC 2.6.1.42). Genes: ilvE (GGR02_000936, A0A840DNG3)
  L-leucine + 2-oxoglutarate = 4-methyl-2-oxopentanoate + L-glutamate [RHEA:18321]
  L-valine + 2-oxoglutarate = 3-methyl-2-oxobutanoate + L-glutamate [RHEA:24813]
  L-isoleucine + 2-oxoglutarate = (S)-3-methyl-2-oxopentanoate + L-glutamate [RHEA:24801]

Pathway: L-isoleucine biosynthesis (amino-acid biosynthesis) in Anoxybacteroides voinovskiense.
